L-cysteine biosynthesis in Albidovulum aquaemixtae

Class: Amino-acid biosynthesis. Proteins placed by automatic annotation (unreviewed entries).

Sub-pathway: L-cysteine from L-serine
Step 1 of 2: serine O-acetyltransferase (EC 2.3.1.30). Genes: cysE (DEA8626_01159, A0A2R8B4U6)
  L-serine + acetyl-CoA = O-acetyl-L-serine + CoA [RHEA:24560]
